Organism: Amphiplicatus metriothermophilus. Proteins placed by automatic annotation (unreviewed entries).

Sub-pathway: glutaryl-CoA from L-lysine
Step 6 of 6: dihydrolipoyllysine-residue succinyltransferase (EC 2.3.1.61). Genes: SAMN06297382_0804 (A0A239PKF4)
  N(6)-[(R)-dihydrolipoyl]-L-lysyl-[protein] + succinyl-CoA = N(6)-[(R)-S(8)-succinyldihydrolipoyl]-L-lysyl-[protein] + CoA [RHEA:15213]

Pathway: L-lysine degradation via saccharopine pathway (amino-acid degradation) in Amphiplicatus metriothermophilus.
